Pathway: Two-component system - Candidatus Francisella endociliophora
KEGG pathway frf02020
Organism: Candidatus Francisella endociliophora (Prokaryotes > Bacteria > other Gammaproteobacteria > Francisella)
Derived from the reference map by orthology, which does not show that the pathway is active here.
Only part of this genome's gene assignments is listed here.
Class: Environmental Information Processing > Signal transduction

[Interactions and regulation (reference wiring, genes placed by orthology)]
  L-Noradrenaline/L-Adrenaline activates LO80_05360 [qseC].
  L-Noradrenaline/L-Adrenaline is linked to LO80_05360 [qseC] (relation type not given).

[Genes]
  LO80_05370: cytochrome BD oxidase subunit I [K00425; EC 7.1.1.7]
  LO80_07180: cytochrome C oxidase assembly protein [K00426; EC 7.1.1.7]
  LO80_07085: glutamine synthetase [K01915; EC 6.3.1.2]
  LO80_05360: ATPase [K07645; EC 2.7.13.3]
  LO80_00935: cation transporter [K07787]
  LO80_00930: hypothetical protein [K07798]
  LO80_05810: membrane protein [K12340]
